L-histidine biosynthesis in Photobacterium damselae subsp. damselae CIP 102761

Class: Amino-acid biosynthesis. Proteins placed by automatic annotation (unreviewed entries).

Sub-pathway: L-histidine from 5-phospho-alpha-D-ribose 1-diphosphate
Step 1 of 9: ATP phosphoribosyltransferase (EC 2.4.2.17). Genes: hisG (VDA_002466, D0YYV3)
  1-(5-phospho-beta-D-ribosyl)-ATP + diphosphate = 5-phospho-alpha-D-ribose 1-diphosphate + ATP [RHEA:18473]
Step 3 of 9: phosphoribosyl-AMP cyclohydrolase (EC 3.5.4.19); phosphoribosyl-ATP diphosphatase (EC 3.6.1.31). Genes: hisI (VDA_002473, D0YYW0)
  1-(5-phospho-beta-D-ribosyl)-5'-AMP + H2O = 1-(5-phospho-beta-D-ribosyl)-5-[(5-phospho-beta-D-ribosylamino)methylideneamino]imidazole-4-carboxamide [RHEA:20049]
  1-(5-phospho-beta-D-ribosyl)-ATP + H2O = 1-(5-phospho-beta-D-ribosyl)-5'-AMP + diphosphate + H(+) [RHEA:22828]
Step 4 of 9: 1-(5-phosphoribosyl)-5-[(5-phosphoribosylamino)methylideneamino]imidazole-4-carboxamide isomerase (EC 5.3.1.16). Genes: hisA (VDA_002471, D0YYV8)
  1-(5-phospho-beta-D-ribosyl)-5-[(5-phospho-beta-D-ribosylamino)methylideneamino]imidazole-4-carboxamide = 5-[(5-phospho-1-deoxy-D-ribulos-1-ylimino)methylamino]-1-(5-phospho-beta-D-ribosyl)imidazole-4-carboxamide [RHEA:15469]
Step 5 of 9: imidazole glycerol-phosphate synthase (EC 4.3.2.10). Genes: hisF (VDA_002472, D0YYV9)
  5-[(5-phospho-1-deoxy-D-ribulos-1-ylimino)methylamino]-1-(5-phospho-beta-D-ribosyl)imidazole-4-carboxamide + L-glutamine = D-erythro-1-(imidazol-4-yl)glycerol 3-phosphate + 5-amino-1-(5-phospho-beta-D-ribosyl)imidazole-4-carboxamide + L-glutamate + H(+) [RHEA:24793]
Step 5 of 9: imidazole glycerol-phosphate synthase (EC 4.3.2.10); glutaminase (EC 3.5.1.2). Genes: hisH (VDA_002470, D0YYV7)
  5-[(5-phospho-1-deoxy-D-ribulos-1-ylimino)methylamino]-1-(5-phospho-beta-D-ribosyl)imidazole-4-carboxamide + L-glutamine = D-erythro-1-(imidazol-4-yl)glycerol 3-phosphate + 5-amino-1-(5-phospho-beta-D-ribosyl)imidazole-4-carboxamide + L-glutamate + H(+) [RHEA:24793]
  L-glutamine + H2O = L-glutamate + NH4(+) [RHEA:15889]
Step 6 of 9: imidazoleglycerol-phosphate dehydratase (EC 4.2.1.19); histidinol-phosphatase (EC 3.1.3.15). Genes: hisB (VDA_002469, D0YYV6)
  D-erythro-1-(imidazol-4-yl)glycerol 3-phosphate = 3-(imidazol-4-yl)-2-oxopropyl phosphate + H2O [RHEA:11040]
  L-histidinol phosphate + H2O = L-histidinol + phosphate [RHEA:14465]
Step 7 of 9: histidinol-phosphate transaminase (EC 2.6.1.9). Genes: hisC (VDA_002468, D0YYV5)
  L-histidinol phosphate + 2-oxoglutarate = 3-(imidazol-4-yl)-2-oxopropyl phosphate + L-glutamate [RHEA:23744]
Step 9 of 9: histidinol dehydrogenase (EC 1.1.1.23). Genes: hisD (VDA_002467, D0YYV4)
  L-histidinol + 2 NAD(+) + H2O = L-histidine + 2 NADH + 3 H(+) [RHEA:20641]
